Lipid metabolism > fatty acid biosynthesis > citrate shuttle > MPC pyruvate carrier complex
Triticum dicoccoides, MapMan bin assignment (PLAZA 5.0)

Identifier: 5.1.1.5
Parent bin: Lipid metabolism > fatty acid biosynthesis > citrate shuttle
Child terms with annotated genes: Lipid metabolism > fatty acid biosynthesis > citrate shuttle > MPC pyruvate carrier complex > component MPC1 (3); Lipid metabolism > fatty acid biosynthesis > citrate shuttle > MPC pyruvate carrier complex > component MPC2 (5)

Lipid metabolism > fatty acid biosynthesis > citrate shuttle > MPC pyruvate carrier complex > component MPC1 (3):
- LOC119355580 (mitochondrial pyruvate carrier 1-like)
- LOC119363331 (mitochondrial pyruvate carrier 1-like)
- LOC119364745 (mitochondrial pyruvate carrier 1-like)

Lipid metabolism > fatty acid biosynthesis > citrate shuttle > MPC pyruvate carrier complex > component MPC2 (5):
LOC119288327 LOC119330167 LOC119331433 LOC119354197 LOC119363363
